Pathway: Nicotinate and nicotinamide metabolism - Cupriavidus taiwanensis
KEGG pathway cti00760
Organism: Cupriavidus taiwanensis (Prokaryotes > Bacteria > Betaproteobacteria > Cupriavidus)
The steps and any description are KEGG's general ones. This genome's genes are matched to them by orthology.
Class: Metabolism > Metabolism of cofactors and vitamins

[NAD biosynthesis, aspartate => quinolinate => NAD (module M00115, complete in this genome)]
Step 1: L-Aspartate => Iminoaspartate. L-Aspartate + Oxygen <=> Iminoaspartate + Hydrogen peroxide (R00481, EC 1.4.3.16). Catalysed by L-aspartate oxidase: nadB (RALTA_A2511). Alternatively: L-Aspartate + NAD+ <=> Iminoaspartate + NADH + H+ (R07410, EC 1.4.1.21). Catalysed by aspartate dehydrogenase: nadX (RALTA_B0572). Alternatively: L-Aspartate + NADP+ <=> Iminoaspartate + NADPH + H+ (R07407, EC 1.4.1.21). Catalysed by aspartate dehydrogenase: nadX.
Step 2: Iminoaspartate => Quinolinate. Quinolinate + 2 H2O + Orthophosphate <=> Iminoaspartate + Glycerone phosphate (R04292, EC 2.5.1.72). Catalysed by quinolinate synthase: nadA (RALTA_A2513).
Step 3: Quinolinate => Nicotinate D-ribonucleotide. Nicotinate D-ribonucleotide + Diphosphate + CO2 <=> Quinolinate + 5-Phospho-alpha-D-ribose 1-diphosphate (R03348, EC 2.4.2.19). Catalysed by nicotinate-nucleotide pyrophosphorylase (carboxylating): nadC (RALTA_A2512), RALTA_B0358.
Step 4: Nicotinate D-ribonucleotide <=> Deamino-NAD+. ATP + Nicotinate D-ribonucleotide <=> Diphosphate + Deamino-NAD+ (R03005, EC 2.7.7.18). Catalysed by nicotinate-nucleotide adenylyltransferase: nadD (RALTA_A0856).
Step 5: Deamino-NAD+ => NAD+. ATP + Deamino-NAD+ + L-Glutamine + H2O <=> AMP + Diphosphate + NAD+ + L-Glutamate (R00257, EC 6.3.5.1). Catalysed by NAD+ synthase (glutamine-hydrolysing): nadE (RALTA_A0735).

[Nicotinate degradation, nicotinate => fumarate (module M00622, complete in this genome)]
Step 1: Nicotinate => 6-Hydroxynicotinate. Nicotinate + H2O + 2 Ferricytochrome <=> 6-Hydroxynicotinate + 2 Ferrocytochrome + 2 H+ (R09473, EC 1.17.2.1). Catalysed by nicotinate dehydrogenase subunit A: RALTA_A0866; nicotinate dehydrogenase subunit B: RALTA_A0865, RALTA_A0873.
Step 2: 6-Hydroxynicotinate => 2,5-Dihydroxypyridine. 6-Hydroxynicotinate + NADH + Oxygen + H+ <=> 2,5-Dihydroxypyridine + NAD+ + CO2 + H2O (R08764, EC 1.14.13.114). Catalysed by 6-hydroxynicotinate 3-monooxygenase: RALTA_A0867.
Step 3: 2,5-Dihydroxypyridine => N-Formylmaleamic acid. 2,5-Dihydroxypyridine + Oxygen <=> N-Formylmaleamic acid (R09125, EC 1.13.11.9). Catalysed by 2,5-dihydroxypyridine 5,6-dioxygenase: RALTA_A0870, RALTA_A2299.
Step 4: N-Formylmaleamic acid => Maleamate. N-Formylmaleamic acid + H2O <=> Maleamate + Formate (R09126, EC 3.5.1.106). Catalysed by N-formylmaleamate deformylase: RALTA_A0869.
Step 5: Maleamate => Maleic acid. Maleic acid + Ammonia <=> Maleamate + H2O (R03540, EC 3.5.1.107). Catalysed by maleamate amidohydrolase: RALTA_A0871.
Step 6: Maleic acid <=> Fumarate (R01087, EC 5.2.1.1). Catalysed by maleate isomerase: RALTA_A0028, RALTA_A0868, RALTA_B0115.

[Further reactions]
Succinate semialdehyde => Succinate. Succinate semialdehyde + NAD+ + H2O <=> Succinate + NADH + H+ (R00713, EC 1.2.1.16). Catalysed by succinate-semialdehyde dehydrogenase / glutarate-semialdehyde dehydrogenase: gabD1 (RALTA_A1423), gabD2 (RALTA_B1086), gabD4 (RALTA_B1338), gabD3 (RALTA_B1777).
Succinate semialdehyde => Succinate. Succinate semialdehyde + NADP+ + H2O <=> Succinate + NADPH + H+ (R00714, EC 1.2.1.16, 1.2.1.79). Catalysed by succinate-semialdehyde dehydrogenase / glutarate-semialdehyde dehydrogenase: gabD1, gabD2, gabD4, gabD3.
Nicotinate D-ribonucleotide <=> Nicotinate. Nicotinate D-ribonucleotide + Diphosphate + ADP + Orthophosphate <=> Nicotinate + 5-Phospho-alpha-D-ribose 1-diphosphate + ATP + H2O + H+ (R01724, EC 6.3.4.21). Catalysed by nicotinate phosphoribosyltransferase: pncB (RALTA_A2092).
Nicotinate D-ribonucleotide => Nicotinate D-ribonucleoside. Nicotinate D-ribonucleotide + H2O <=> Nicotinate D-ribonucleoside + Orthophosphate (R03346, EC 3.1.3.5). Catalysed by 5'-nucleotidase: RALTA_B1000; 5'/3'-nucleotidase: surE (RALTA_A1921), RALTA_B0398.
Nicotinamide => Nicotinate. Nicotinamide + H2O <=> Nicotinate + Ammonia (R01268, EC 3.5.1.19). Catalysed by nicotinamidase/pyrazinamidase: pncA (RALTA_A1468).
Nicotinamide D-ribonucleotide <=> NAD+. ATP + Nicotinamide D-ribonucleotide <=> Diphosphate + NAD+ (R00137, EC 2.7.7.18). Catalysed by nicotinate-nucleotide adenylyltransferase: nadD.
NAD+ => NADP+. ATP + NAD+ <=> ADP + NADP+ (R00104, EC 2.7.1.23). Catalysed by NAD+ kinase: nadK (RALTA_A1112).
NAD+ => Nicotinamide. NAD+ + Histone N6-acetyl-L-lysine + H2O <=> Nicotinamide + Histone-L-lysine + O-Acetyl-ADP-ribose + H+ (R10633, EC 2.3.1.286). Catalysed by NAD-dependent protein deacetylase/lipoamidase: npdA (RALTA_A1892).
NAD+ => Nicotinamide. NAD+ + Protein N6-acetyl-L-lysine + H2O <=> Nicotinamide + Protein lysine + O-Acetyl-ADP-ribose + H+ (R10634, EC 2.3.1.286). Catalysed by NAD-dependent protein deacetylase/lipoamidase: npdA.
NAD+ <=> NADP+. NADPH + NAD+ + H+ <=> NADP+ + NADH + H+ (R13176, EC 7.1.1.1). Catalysed by proton-translocating NAD(P)+ transhydrogenase subunit alpha: pntAa (RALTA_A2604), pntAb (RALTA_A2606), pntA2 (RALTA_B1513); proton-translocating NAD(P)+ transhydrogenase subunit beta: pntB1 (RALTA_A2607), pntB2 (RALTA_B1512).
Nicotinamide D-ribonucleotide => Nicotinate D-ribonucleotide. Nicotinamide D-ribonucleotide + H2O <=> Nicotinate D-ribonucleotide + Ammonia (R02322, EC 3.5.1.42). Catalysed by nicotinamide-nucleotide amidase: conserved hypothetical protein (RALTA_A2630), conserved hypothetical protein (RALTA_B1358).
Nicotinamide D-ribonucleotide => Nicotinamide-beta-riboside. Nicotinamide D-ribonucleotide + H2O <=> Nicotinamide-beta-riboside + Orthophosphate (R02323, EC 3.1.3.5). Catalysed by 5'-nucleotidase: RALTA_B1000; 5'/3'-nucleotidase: surE, RALTA_B0398.

[Compounds on the reference map, across all species]
NAD+; NADP+; Pyruvate; Succinate; L-Aspartate; Glycerone phosphate; Fumarate; Nicotinamide; Propanoate; Succinate semialdehyde; Nicotinate; 4-Aminobutanoate; Nicotinamide D-ribonucleotide; Nicotine; Deamino-NAD+; 2,3-Dimethylmaleate; 6-Hydroxynicotinate; (S)-6-Hydroxynicotine; 2,5-Dihydroxypyridine; Nicotinate D-ribonucleotide; 6-Hydroxypseudooxynicotine; Maleic acid; Maleamate; Methylitaconate; 1-Methylnicotinamide; 2-Methyleneglutarate; (R)-6-Hydroxynicotine; 2,6-Dihydroxypyridine; Nicotinamide-beta-riboside; 2,3,6-Trihydroxypyridine; (2R,3S)-2,3-Dimethylmalate; Quinolinate; 6-Oxo-1,4,5,6-tetrahydronicotinate; Nicotinurate; Iminoaspartate; Nicotinate D-ribonucleoside; N1-Methyl-2-pyridone-5-carboxamide; N1-Methyl-4-pyridone-5-carboxamide; 1-Methylpyrrolinium; 2,6-Dihydroxynicotinate; 2,6-Dihydroxypseudooxynicotine; 4-Methylaminobutyrate; 2,6-Dihydroxy-N-methylmyosmine; Blue pigment; 2-Formylglutarate; (R)-Nicotine; (S)-2-(Hydroxymethyl)glutarate; N-Formylmaleamic acid; 4-Oxo-1-(3-pyridyl)-1-butanone; 3-Succinoylpyridine; 6-Hydroxy-3-succinoylpyridine; Pseudooxynicotine; 3,3'-Bipyridine-2,2',5,5',6,6'-hexol; 5-(N-Methyl-4,5-dihydro-1H-pyrrol-2-yl)pyridin-2-ol; N-Methylmyosmine

[Modules complete in this genome]
NAD biosynthesis, aspartate => quinolinate => NAD (M00115)
Nicotinate degradation, nicotinate => fumarate (M00622)

[Related pathways]
Citrate cycle (TCA cycle); Alanine, aspartate and glutamate metabolism; Tryptophan metabolism; Pyruvate metabolism; C5-Branched dibasic acid metabolism
